Methanogenesis from trimethylamine in Methanolobus vulcani

Class: One-carbon metabolism. Proteins placed by automatic annotation (unreviewed entries).

Member: [trimethylamine--corrinoid protein] Co-methyltransferase (EC 2.1.1.250). Genes: SAMN04488589_2883 (A0A7Z7AZI1), FKV42_08460 (A0A7Z8KPC2)
  Co(I)-[trimethylamine-specific corrinoid protein] + trimethylamine + H(+) = methyl-Co(III)-[trimethylamine-specific corrinoid protein] + dimethylamine [RHEA:39287]
